Organism: Paenibacillus lycopersici. Proteins placed by automatic annotation (unreviewed entries).

Sub-pathway: UDP from UMP (UMPK route)
Step 1 of 1: UMP kinase (EC 2.7.4.22). Genes: pyrH (GXP70_00035, A0A6C0FST7), pyrH (GXP70_12745, A0A6C0FU98)
  UMP + ATP = UDP + ADP [RHEA:24400]

Sub-pathway: CTP from UDP
Step 2 of 2: CTP synthase (glutamine hydrolyzing) (EC 6.3.4.2). Genes: pyrG (GXP70_02010, A0A6C0FU73)
  UTP + L-glutamine + ATP + H2O = CTP + L-glutamate + ADP + phosphate + 2 H(+) [RHEA:26426]
  L-glutamine + H2O = L-glutamate + NH4(+) [RHEA:15889]
  UTP + NH4(+) + ATP = CTP + ADP + phosphate + 2 H(+) [RHEA:16597]

Pathway: CTP biosynthesis via de novo pathway (pyrimidine metabolism) in Paenibacillus lycopersici.
